Nitrogen metabolism - Phytophthora sojae
KEGG pathway psoj00910
Organism: Phytophthora sojae (Eukaryotes > Protists > Stramenopiles > Oomycetes)
Derived from the reference map by orthology, which does not show that the pathway is active here.
Class: Metabolism > Energy metabolism

## Assimilatory nitrate reduction, nitrate => ammonia (module M00531, complete in this genome)
1) Nitrate => Nitrite. Nitrite + NAD+ + H2O <=> Nitrate + NADH + H+ (R00794, EC 1.7.1.1, 1.7.1.2). Catalysed by nitrate reductase (NAD(P)H): PHYSODRAFT_337236. Alternatively: Nitrite + NADP+ + H2O <=> Nitrate + NADPH + H+ (R00796, EC 1.7.1.2, 1.7.1.3). Catalysed by nitrate reductase (NAD(P)H): PHYSODRAFT_337236.
2) Nitrite => Ammonia. Ammonia + 3 NAD+ + 2 H2O <=> Nitrite + 3 NADH + 3 H+ (R00787, EC 1.7.1.4). Catalysed by nitrite reductase (NAD(P)H): PHYSODRAFT_317690. Alternatively: Ammonia + 3 NADP+ + 2 H2O <=> Nitrite + 3 NADPH + 3 H+ (R00789, EC 1.7.1.4). Catalysed by nitrite reductase (NAD(P)H): PHYSODRAFT_317690.

## Further reactions
  Ammonia => Carbamoyl phosphate. 2 ATP + Ammonia + CO2 + H2O <=> 2 ADP + Orthophosphate + Carbamoyl phosphate (R00149, EC 6.3.4.16). Catalysed by carbamoyl-phosphate synthase (ammonia): PHYSODRAFT_348996.
  Ammonia => L-Glutamine. ATP + L-Glutamate + Ammonia <=> ADP + Orthophosphate + L-Glutamine (R00253, EC 6.3.1.2). Catalysed by glutamine synthetase: PHYSODRAFT_289025, PHYSODRAFT_289026.
  L-Glutamate <=> Ammonia. L-Glutamate + NAD+ + H2O <=> 2-Oxoglutarate + Ammonia + NADH + H+ (R00243, EC 1.4.1.2). Catalysed by glutamate dehydrogenase: PHYSODRAFT_541826, PHYSODRAFT_548626, PHYSODRAFT_564655.
  L-Glutamate <=> Ammonia. L-Glutamate + NADP+ + H2O <=> 2-Oxoglutarate + Ammonia + NADPH + H+ (R00248, EC 1.4.1.13, 1.4.1.4). Catalysed by glutamate dehydrogenase (NADP+): PHYSODRAFT_523689; glutamate synthase (NADPH) small chain: PHYSODRAFT_545408.
  L-Glutamine => L-Glutamate. 2 L-Glutamate + NADP+ <=> L-Glutamine + 2-Oxoglutarate + NADPH + H+ (R00114, EC 1.4.1.13). Catalysed by glutamate synthase (NADPH) small chain: PHYSODRAFT_545408.
  CO2 => HCO3-. HCO3- + H+ <=> CO2 + H2O (R10092, EC 4.2.1.1). Catalysed by carbonic anhydrase: PHYSODRAFT_260657, PHYSODRAFT_302059, PHYSODRAFT_504759; carbonic anhydrase: PHYSODRAFT_253570, PHYSODRAFT_337060, PHYSODRAFT_337062, PHYSODRAFT_345845, PHYSODRAFT_486393, PHYSODRAFT_494681, PHYSODRAFT_497038, PHYSODRAFT_514939, PHYSODRAFT_516155, PHYSODRAFT_557905, PHYSODRAFT_558274.
  Nitrile => Ammonia. Nitrile + 2 H2O <=> Carboxylate + Ammonia (R00540, EC 3.5.5.1). Catalysed by nitrilase: PHYSODRAFT_295379, PHYSODRAFT_472776.

## Other genes on the map
  PHYSODRAFT_317694: hypothetical protein [K02575]

## Modules complete in this genome
  Assimilatory nitrate reduction, nitrate => ammonia (M00531)
